Glycolysis / Gluconeogenesis - Propioniciclava soli
KEGG pathway psoi00010
Organism: Propioniciclava soli (Prokaryotes > Bacteria > Actinomycetota > Propioniciclava)
The steps and any description are KEGG's general ones. This genome's genes are matched to them by orthology.
Only part of this genome's gene assignments is listed here.
Class: Metabolism > Carbohydrate metabolism

[Glycolysis, core module involving three-carbon compounds (module M00002, complete in this genome)]
(1) Glycerone phosphate <=> D-Glyceraldehyde 3-phosphate. D-Glyceraldehyde 3-phosphate <=> Glycerone phosphate (R01015, EC 5.3.1.1). Catalysed by triosephosphate isomerase (TIM): tpiA (PCC79_12080).
(2) D-Glyceraldehyde 3-phosphate <=> 3-Phospho-D-glyceroyl phosphate. D-Glyceraldehyde 3-phosphate + Orthophosphate + NAD+ <=> 3-Phospho-D-glyceroyl phosphate + NADH + H+ (R01061, EC 1.2.1.12). Catalysed by glyceraldehyde 3-phosphate dehydrogenase (phosphorylating): gap (PCC79_12090).
(3) 3-Phospho-D-glyceroyl phosphate <=> 3-Phospho-D-glycerate. Reaction R01512.
(4) 3-Phospho-D-glycerate <=> 2-Phospho-D-glycerate. 2-Phospho-D-glycerate <=> 3-Phospho-D-glycerate (R01518, EC 5.4.2.11). Catalysed by 2,3-bisphosphoglycerate-dependent phosphoglycerate mutase: PCC79_02625.
(5) 2-Phospho-D-glycerate <=> Phosphoenolpyruvate. 2-Phospho-D-glycerate <=> Phosphoenolpyruvate + H2O (R00658, EC 4.2.1.11). Catalysed by enolase 1/2/3: eno (PCC79_03300).
(6) Phosphoenolpyruvate => Pyruvate. ATP + Pyruvate <=> ADP + Phosphoenolpyruvate (R00200, EC 2.7.1.40). Catalysed by pyruvate kinase: pyk (PCC79_12225).

[Pyruvate oxidation, pyruvate => acetyl-CoA (module M00307, complete in this genome)]
(1) Pyruvate + Thiamin diphosphate => 2-(alpha-Hydroxyethyl)thiamine diphosphate. Pyruvate + Thiamin diphosphate <=> 2-(alpha-Hydroxyethyl)thiamine diphosphate + CO2 (R00014, EC 1.2.4.1). Catalysed by pyruvate dehydrogenase E1 component: aceE (PCC79_06390).
(2) 2-(alpha-Hydroxyethyl)thiamine diphosphate + Enzyme N6-(lipoyl)lysine <=> [Dihydrolipoyllysine-residue acetyltransferase] S-acetyldihydrolipoyllysine + Thiamin diphosphate (R03270, EC 1.2.4.1). Catalysed by pyruvate dehydrogenase E1 component: aceE.
(3) [Dihydrolipoyllysine-residue acetyltransferase] S-acetyldihydrolipoyllysine <=> Acetyl-CoA + Enzyme N6-(dihydrolipoyl)lysine. Reaction R02569.
Alternative to steps 1-3: Pyruvate => Acetyl-CoA. Pyruvate + CoA + NAD+ <=> Acetyl-CoA + CO2 + NADH + H+ (R00209, EC 1.2.1.104). Catalysed by pyruvate dehydrogenase E1 component: aceE; dihydrolipoyl dehydrogenase: lpdA (PCC79_01085), lpdA (PCC79_08355). Alternatively: 2 Reduced ferredoxin + Acetyl-CoA + CO2 + 2 H+ <=> 2 Oxidized ferredoxin + Pyruvate + CoA (R01196, EC 1.2.7.1, 1.2.7.11). Catalysed by 2-oxoglutarate/2-oxoacid ferredoxin oxidoreductase subunit beta: PCC79_04345; pyruvate-ferredoxin/flavodoxin oxidoreductase: nifJ (PCC79_14720). Alternatively: Pyruvate + CoA + Oxidized flavodoxin <=> Acetyl-CoA + CO2 + Reduced flavodoxin (R10866, EC 1.2.8.1). Catalysed by pyruvate-ferredoxin/flavodoxin oxidoreductase: nifJ.
(4) Enzyme N6-(dihydrolipoyl)lysine <=> Enzyme N6-(lipoyl)lysine. Enzyme N6-(dihydrolipoyl)lysine + NAD+ <=> Enzyme N6-(lipoyl)lysine + NADH + H+ (R07618, EC 1.8.1.4). Catalysed by dihydrolipoyl dehydrogenase: lpdA.

[Glycolysis (Embden-Meyerhof pathway), glucose => pyruvate (module M00001, partly present)]
(1) alpha-D-Glucose => alpha-D-Glucose 6-phosphate. Reaction R01786 or R02189 or R09085.
(2) alpha-D-Glucose 6-phosphate <=> D-Fructose 6-phosphate (R13199, EC 5.3.1.9). Catalysed by glucose-6-phosphate isomerase: pgi (PCC79_14335).
(3) D-Fructose 6-phosphate => D-Fructose 1,6-bisphosphate. Reaction R00756 or R05805.
(4) D-Fructose 1,6-bisphosphate <=> Glycerone phosphate + D-Glyceraldehyde 3-phosphate (R01068, EC 4.1.2.13). Catalysed by fructose-bisphosphate aldolase, class II: fbaA (PCC79_13850).
(5) Glycerone phosphate <=> D-Glyceraldehyde 3-phosphate. Reaction R01015 (tpiA), as in step 1 of module M00002.
(6) D-Glyceraldehyde 3-phosphate <=> 3-Phospho-D-glyceroyl phosphate. Reaction R01061 (gap), as in step 2 of module M00002.
(7) 3-Phospho-D-glyceroyl phosphate <=> 3-Phospho-D-glycerate. Reaction R01512.
(8) 3-Phospho-D-glycerate <=> 2-Phospho-D-glycerate. Reaction R01518 (PCC79_02625), as in step 4 of module M00002.
(9) 2-Phospho-D-glycerate <=> Phosphoenolpyruvate. Reaction R00658 (eno), as in step 5 of module M00002.
(10) Phosphoenolpyruvate => Pyruvate. Reaction R00200 (pyk), as in step 6 of module M00002.

[Further reactions]
alpha-D-Glucose 6-phosphate <=> beta-D-Glucose 6-phosphate (R02739, EC 5.3.1.9). Catalysed by glucose-6-phosphate isomerase: pgi.
alpha-D-Glucose 6-phosphate <=> beta-D-Fructose 6-phosphate (R02740, EC 5.3.1.9). Catalysed by glucose-6-phosphate isomerase: pgi.
Pyruvate <=> Phosphoenolpyruvate. ATP + Pyruvate + Orthophosphate <=> AMP + Phosphoenolpyruvate + Diphosphate (R00206, EC 2.7.9.1). Catalysed by pyruvate, orthophosphate dikinase: ppdK (PCC79_03375).
(S)-Lactate <=> Pyruvate. (S)-Lactate + NAD+ <=> Pyruvate + NADH + H+ (R00703, EC 1.1.1.27). Catalysed by L-lactate dehydrogenase: PCC79_08760.
Ethanol <=> Acetaldehyde. Ethanol + NADP+ <=> Acetaldehyde + NADPH + H+ (R00746, EC 1.1.1.2). Catalysed by alcohol dehydrogenase (NADP+): PCC79_13715.
D-Glucose 1-phosphate <=> alpha-D-Glucose 6-phosphate (R00959, EC 5.4.2.2). Catalysed by phosphoglucomutase: pgm (PCC79_09470).

[Modules complete in this genome]
Glycolysis, core module involving three-carbon compounds (M00002)
Pyruvate oxidation, pyruvate => acetyl-CoA (M00307)
